MapMan bin: Chromatin organisation > DNA methylation > RNA-directed DNA methylation (RdDM) pathway > ribonuclease (RTL2)
Species: Durio zibethinus
Database: MapMan bin assignment (PLAZA 5.0)
Identifier: 12.5.1.12
Parent bin: Chromatin organisation > DNA methylation > RNA-directed DNA methylation (RdDM) pathway

Genes assigned to this bin (1):
- Duzib213G0551
